Path2Models BMID000000140437: Novobiocin biosynthesis
Organism: Thermotoga sp. (strain RQ2)
2 reactions and 5 genes.
The model assigns no subsystems; reactions are grouped by the KEGG pathway of their KEGG reaction, so a group may be only a fragment of its pathway. Arrows are two-way because the pipeline did not curate directions.

1. L-tyrosine:2-oxoglutarate aminotransferase, EC 2.6.1.1, 2.6.1.5, 2.6.1.57, 2.6.1.9
   2-oxoglutarate + L-tyrosine zwitterion <=> 3-(4-hydroxyphenyl)pyruvate + L-glutamate  (intracellular)
   Genes: TRQ2_1136 or TRQ2_1565 or TRQ2_1768
   KEGG R00734

2. Prephenate:NAD+ oxidoreductase(decarboxylating), EC 1.3.1.12, 1.3.1.43, 1.3.1.52
   prephenate + NAD(+) <=> NADH(2-) + CO(2) + 3-(4-hydroxyphenyl)pyruvate  (intracellular)
   Genes: TRQ2_0591 or MetaCyc_GH49_608_MONOMER
   KEGG R01728

Genes: TRQ2_1136, TRQ2_1565, TRQ2_1768, TRQ2_0591, MetaCyc_GH49_608_MONOMER